A KEGG organism pathway
Organism: Simplicispira suum (Prokaryotes > Bacteria > Betaproteobacteria > Simplicispira)
The steps and any description are KEGG's general ones. This genome's genes are matched to them by orthology.

[Reaction sequence 1]
Step 1: Benzene => Phenol. Benzene + Oxygen + NADH + H+ <=> Phenol + NAD+ + H2O (R10042, EC 1.14.13.244). Catalysed by phenol/toluene 2-monooxygenase (NADH) P3/A3: C6571_13580; phenol/toluene 2-monooxygenase (NADH) P1/A1: C6571_13570; phenol/toluene 2-monooxygenase (NADH) P2/A2: C6571_13575; phenol/toluene 2-monooxygenase (NADH) P4/A4: C6571_13585; phenol/toluene 2-monooxygenase (NADH) P5/A5: C6571_13590; phenol/toluene 2-monooxygenase (NADH) P0/A0: C6571_13565.
Step 2: Phenol => Catechol. Phenol + Oxygen + NADH + H+ <=> Catechol + NAD+ + H2O (R10043, EC 1.14.13.244). Catalysed by phenol/toluene 2-monooxygenase (NADH) P3/A3: C6571_13580; phenol/toluene 2-monooxygenase (NADH) P1/A1: C6571_13570; phenol/toluene 2-monooxygenase (NADH) P2/A2: C6571_13575; phenol/toluene 2-monooxygenase (NADH) P4/A4: C6571_13585; phenol/toluene 2-monooxygenase (NADH) P5/A5: C6571_13590; phenol/toluene 2-monooxygenase (NADH) P0/A0: C6571_13565.

[Further reactions]
  2-Chloromaleylacetate => 2-Maleylacetate. 2-Chloromaleylacetate + NADH <=> 2-Maleylacetate + NAD+ + Cl- (R05355, EC 1.3.1.32). Catalysed by maleylacetate reductase: C6571_18985.
  1,3,4,6-Tetrachloro-1,4-cyclohexadiene => 2,4,5-Trichloro-2,5-cyclohexadiene-1-ol. 1,3,4,6-Tetrachloro-1,4-cyclohexadiene + H2O <=> 2,4,5-Trichloro-2,5-cyclohexadiene-1-ol + Hydrochloric acid (R05369, EC 3.8.1.5). Catalysed by haloalkane dehalogenase: C6571_14150.
  2,4,5-Trichloro-2,5-cyclohexadiene-1-ol => 2,5-Dichloro-2,5-cyclohexadiene-1,4-diol. 2,4,5-Trichloro-2,5-cyclohexadiene-1-ol + H2O <=> 2,5-Dichloro-2,5-cyclohexadiene-1,4-diol + Hydrochloric acid (R05370, EC 3.8.1.5). Catalysed by haloalkane dehalogenase: C6571_14150.
  2,5-Dichloro-carboxymethylenebut-2-en-4-olide => 2,5-Dichloro-4-oxohex-2-enedioate. 2,5-Dichloro-carboxymethylenebut-2-en-4-olide + H2O <=> 2,5-Dichloro-4-oxohex-2-enedioate (R06835, EC 3.1.1.45). Catalysed by carboxymethylenebutenolidase: C6571_03035.
  2,5-Dichloro-4-oxohex-2-enedioate => 2-Chloro-3-oxoadipate. 2,5-Dichloro-4-oxohex-2-enedioate + 2 NADH + 2 H+ <=> 2-Chloro-3-oxoadipate + Hydrochloric acid + 2 NAD+ (R06848, EC 1.3.1.32). Catalysed by maleylacetate reductase: C6571_18985.
  cis-2-Chloro-4-carboxymethylenebut-2-en-1,4-olide => 2-Chloromaleylacetate. cis-2-Chloro-4-carboxymethylenebut-2-en-1,4-olide + H2O <=> 2-Chloromaleylacetate (R05511, EC 3.1.1.45). Catalysed by carboxymethylenebutenolidase: C6571_03035.
  trans-4-Carboxymethylenebut-2-en-4-olide => 2-Maleylacetate. trans-4-Carboxymethylenebut-2-en-4-olide + H2O <=> 2-Maleylacetate (R06838, EC 3.1.1.45). Catalysed by carboxymethylenebutenolidase: C6571_03035.
  cis-4-Carboxymethylenebut-2-en-4-olide => 2-Maleylacetate. cis-4-Carboxymethylenebut-2-en-4-olide + H2O <=> 2-Maleylacetate (R03893, EC 3.1.1.45). Catalysed by carboxymethylenebutenolidase: C6571_03035.
  Protoanemonin => cis-Acetylacrylate. Protoanemonin + H2O <=> cis-Acetylacrylate (R05510, EC 3.1.1.45). Catalysed by carboxymethylenebutenolidase: C6571_03035.
  4-Chlorocatechol => 5-Chloro-2-hydroxymuconic semialdehyde. 4-Chlorocatechol + Oxygen <=> 5-Chloro-2-hydroxymuconic semialdehyde (R05406, EC 1.13.11.2). Catalysed by catechol 2,3-dioxygenase: C6571_13600, C6571_19165.
  beta-1,2,3,4,5,6-Hexachlorocyclohexane => beta-2,3,4,5,6-Pentachlorocyclohexanol. beta-1,2,3,4,5,6-Hexachlorocyclohexane + H2O <=> beta-2,3,4,5,6-Pentachlorocyclohexanol + Hydrochloric acid (R07669, EC 3.8.1.5). Catalysed by haloalkane dehalogenase: C6571_14150.
  beta-2,3,4,5,6-Pentachlorocyclohexanol => beta-2,3,5,6-Tetrachloro-1,4-cyclohexanediol. beta-2,3,4,5,6-Pentachlorocyclohexanol + H2O <=> beta-2,3,5,6-Tetrachloro-1,4-cyclohexanediol + Hydrochloric acid (R07670, EC 3.8.1.5). Catalysed by haloalkane dehalogenase: C6571_14150.
  2,3,5-Trichlorodienelactone => 2,3,5-Trichloromaleylacetate. 2,3,5-Trichlorodienelactone + H2O <=> 2,3,5-Trichloromaleylacetate (R09136, EC 3.1.1.45). Catalysed by carboxymethylenebutenolidase: C6571_03035.
  2,3,5-Trichloromaleylacetate => 2,4-Dichloro-3-oxoadipate. 2,3,5-Trichloromaleylacetate + 2 NADH + 2 H+ <=> 2,4-Dichloro-3-oxoadipate + 2 NAD+ + Hydrochloric acid (R09137, EC 1.3.1.32). Catalysed by maleylacetate reductase: C6571_18985.
  2,3,5-Trichloromaleylacetate => 2,4-Dichloro-3-oxoadipate. 2,3,5-Trichloromaleylacetate + 2 NADPH + 2 H+ <=> 2,4-Dichloro-3-oxoadipate + 2 NADP+ + Hydrochloric acid (R09138, EC 1.3.1.32). Catalysed by maleylacetate reductase: C6571_18985.

The pathway described above: Chlorocyclohexane and chlorobenzene degradation - Simplicispira suum
KEGG pathway simp00361
Class: Metabolism > Xenobiotics biodegradation and metabolism

[Modules complete in this genome]
  Benzene degradation, benzene => catechol (M00548)
